A KEGG organism pathway
Organism: Anaerocellum diazotrophicum (Prokaryotes > Bacteria > other Bacillota > Caldicellulosiruptor)
The steps and any description are KEGG's general ones. This genome's genes are matched to them by orthology.
Only part of this genome's gene assignments is listed here.

## Reactions
- L-Tyrosine <=> 3-(4-Hydroxyphenyl)pyruvate. L-Tyrosine + 2-Oxoglutarate <=> 3-(4-Hydroxyphenyl)pyruvate + L-Glutamate (R00734, EC 2.6.1.1, 2.6.1.9). Catalysed by aspartate aminotransferase: aspC (CaldiYA01_13780); histidinol-phosphate aminotransferase: hisC_1 (CaldiYA01_10410), hisC_2 (CaldiYA01_16260).
- 3,4-Dihydroxyphenylethyleneglycol <=> 3,4-Dihydroxymandelaldehyde. 3,4-Dihydroxyphenylethyleneglycol + NAD+ <=> 3,4-Dihydroxymandelaldehyde + NADH + H+ (R04880, EC 1.1.1.1). Catalysed by alcohol dehydrogenase: CaldiYA01_03630.

This pathway is Tyrosine metabolism - Anaerocellum diazotrophicum.
KEGG pathway cdia00350
Class: Metabolism > Amino acid metabolism
